secondary metabolism > isoprenoids > non-mevalonate pathway > CMK
Eucalyptus grandis, MapMan bin assignment (MapMan 3, Phytozome 201)

Identifier: 16.1.1.4
Parent bin: secondary metabolism > isoprenoids > non-mevalonate pathway

Genes assigned to this bin (1):
- LOC104421437 (4-diphosphocytidyl-2-C-methyl-D-erythritol kinase, chloroplastic)
